Pathway: Focal adhesion - Cariama cristata (Red-legged seriema)
KEGG pathway ccri04510
Organism: Cariama cristata (Red-legged seriema) (Eukaryotes > Animals > Birds > Cariamiformes)
Derived from the reference map by orthology, which does not show that the pathway is active here.
Class: Cellular Processes > Cellular community - eukaryotes

Interactions and regulation (reference wiring, genes placed by orthology):
  Key: -> activation, -| inhibition, => induced expression, =| repressed expression, --- binding, -+- dissociation, ..> indirect effect, -/- lost interaction, ... state change.
  THBS1 group (THBS1, THBS4, COMP, LAMC1, LAMB1, LAMA2, LAMA1, FN1, COL1A2, COL4A2, COL4A5, COL4A4, COL4A6, COL6A2, COL6A1, COL9A3, COL9A1, LAMA5, LAMA4, LAMB4, LAMC3, CHAD, SPP1, VTN, TNN, TNC, TNR, IBSP, 104166396 [THBS2S], 104154640 [THBS2S], 104168847 [COL4A], 104166059 [COL6A], 104166268 [LAMA3_5]) -> the complex of ITGB1 group (ITGB1, ITGB3, ITGB4, ITGB5, ITGB6, 104161579 [ITGB8]) + ITGA1 group (ITGA1, ITGA2, ITGA4, ITGA6, ITGA11, 104160863 [ITGAV], 104158761 [ITGA8])
  FLNB --- the complex of ITGB1 group + ITGA1 group
  ZYX --- 104166257 [ACTN1_4]; 104165364 [ACTB_G1]/104156725 [ACTB_G1]
  104166257 [ACTN1_4] --- the complex of ITGB1 group + ITGA1 group
  EMP2 --- ITGB1 group
  ITGB1 group --- CAV1/CAV3; 104168796 [PRKCA]
  ITGB1 group -> 104167078 [SRC]
  CAV1/CAV3 -> FYN
  FYN -> SHC1/SHC3/SHC4 (phosphorylation)
  SHC1/SHC3/SHC4 -> GRB2
  GRB2 -> SOS2/SOS1
  SOS2/SOS1 -> HRAS
  HRAS -> PIK3CD group (PIK3CD, PIK3CA, PIK3CB, PIK3R1, PIK3R3, PIK3R2); RAF1
  PIK3CD group is linked to ILK, PDPK1, AKT2/AKT1/104168903 [AKT] and 104163907 [VAV] via Phosphatidylinositol-3,4,5-trisphosphate
  PDPK1 phosphorylates AKT2/AKT1/104168903 [AKT]
  AKT2/AKT1/104168903 [AKT] -| GSK3B (phosphorylation)
  GSK3B -| CTNNB1 (phosphorylation)
  CTNNB1 => CCND1/CCND3
  ILK --- PXN
  ILK phosphorylates AKT2/AKT1/104168903 [AKT]
  PXN --- the complex of ITGB1 group + ITGA1 group; VCL; PARVB/PARVG/104156111 [PARV]
  PXN ..> 104165364 [ACTB_G1]/104156725 [ACTB_G1]
  PARVB/PARVG/104156111 [PARV] --- the complex of ITGB1 group + ITGA1 group; ILK; 104165364 [ACTB_G1]/104156725 [ACTB_G1]
  VCL --- 104166257 [ACTN1_4]; 104165364 [ACTB_G1]/104156725 [ACTB_G1]
  104163907 [VAV] -> RAC1/RAC2/104156842 [RAC3]
  RAC1/RAC2/104156842 [RAC3] -> PAK2 group (PAK2, PAK3, PAK5, PAK6, 104168974 [PAK1])
  RAC1/RAC2/104156842 [RAC3] ..> MAPK8/MAPK9/104165937 [JNK] (phosphorylation)
  RAC1/RAC2/104156842 [RAC3] -> 104165364 [ACTB_G1]/104156725 [ACTB_G1] (indirect effect)
  PAK2 group phosphorylates RAF1 and 104158875 [MAP2K1]
  PAK2 group -| MYLK group (MYLK, MYLK4, 104166608 [MYLK], 104159486 [MYLK]) (phosphorylation)
  MYLK group -> MYL7 group (MYL7, 104165863 [MYL2], 104161333 [MYL9], 104162393 [MYL10], 104156804 [MYL12], 104169371 [MYL12]) (phosphorylation)
  MYL7 group -> 104165364 [ACTB_G1]/104156725 [ACTB_G1]
  RAF1 phosphorylates 104158875 [MAP2K1]
  104158875 [MAP2K1] phosphorylates MAPK1
  MAPK8/MAPK9/104165937 [JNK] phosphorylates JUN
  JUN => CCND1/CCND3
  104167078 [SRC] phosphorylates ARHGAP35/ARHGAP5
  ARHGAP35/ARHGAP5 -| RHOA
  RHOA -> ROCK1/ROCK2; PIP5K1B/PIP5K1A/PIP5K1C
  ROCK1/ROCK2 phosphorylates MYL7 group
  ROCK1/ROCK2 -| PPP1CB group (PPP1CB, PPP1R12A, 104158660 [PPP1C], 104168769 [PPP1R12B]) (phosphorylation)
  PPP1CB group -| MYL7 group (dephosphorylation)
  PIP5K1B/PIP5K1A/PIP5K1C is linked to VCL and 104165364 [ACTB_G1]/104156725 [ACTB_G1] via 1-Phosphatidyl-D-myo-inositol 4,5-bisphosphate
  104161219 [PTEN] -| Phosphatidylinositol-3,4,5-trisphosphate (dephosphorylation)
  Phosphatidylinositol-3,4,5-trisphosphate -> ILK; PDPK1; AKT2/AKT1/104168903 [AKT]
  CDC42 -> PAK2 group
  CDC42 -> 104165364 [ACTB_G1]/104156725 [ACTB_G1]; RAC1/RAC2/104156842 [RAC3] (indirect effect)
  CRK/CRKL -> 104165536 [DOCK1]; 104166620 [RAPGEF1]/104155290 [RAPGEF1]; PXN
  104166620 [RAPGEF1]/104155290 [RAPGEF1] -> RAP1A/RAP1B
  RAP1A/RAP1B -> MAPK8/MAPK9/104165937 [JNK]; BRAF
  BRAF phosphorylates 104158875 [MAP2K1]
  104165536 [DOCK1] -> RAC1/RAC2/104156842 [RAC3]
  PDGFA group (PDGFA, PDGFB, VEGFA, PGF, VEGFD, VEGFC, PDGFD, PDGFC, IGF1, HGF, 104161084 [EGF]) -> EGFR group (EGFR, PDGFRA, IGF1R, PDGFRB, FLT1, FLT4, KDR, MET, 104158109 [FLT1])
  EGFR group -> SHC1/SHC3/SHC4; PIK3CD group
  EMP1 --- EGFR group

Genes:
  COL1A2 (104154958): collagen alpha-2(I) chain [K06236]
  104168847: LOW QUALITY PROTEIN: collagen alpha-1(IV) chain-like [K06237]
  COL4A2 (104157333): LOW QUALITY PROTEIN: collagen alpha-2(IV) chain [K06237]
  COL4A5 (104161644): collagen alpha-5(IV) chain [K06237]
  COL4A4 (104162035): collagen alpha-4(IV) chain [K06237]
  COL4A6 (104168061): LOW QUALITY PROTEIN: collagen alpha-6(IV) chain [K06237]
  104166059: LOW QUALITY PROTEIN: collagen alpha-4(VI) chain-like [K06238]
  COL6A2 (104162916): collagen alpha-2(VI) chain [K06238]
  COL6A1 (104162917): LOW QUALITY PROTEIN: collagen alpha-1(VI) chain [K06238]
  COL9A3 (104164905): LOW QUALITY PROTEIN: collagen alpha-3(IX) chain [K08131]
  COL9A1 (104160249): collagen alpha-1(IX) chain [K08131]
  LAMA2 (104163595): laminin subunit alpha-2 [K05637]
  LAMA1 (104159705): LOW QUALITY PROTEIN: laminin subunit alpha-1 [K05637]
  LAMA5 (104161903): LOW QUALITY PROTEIN: laminin subunit alpha-5 [K06240]
  104166268: laminin subunit alpha-3-like [K06240]
  LAMA4 (104160226): laminin subunit alpha-4 [K06241]
  LAMB1 (104168811): laminin subunit beta-1 [K05636]
  LAMB4 (104168940): LOW QUALITY PROTEIN: laminin subunit beta-4 [K06245]
  LAMC1 (104157590): laminin subunit gamma-1 [K05635]
  LAMC3 (104159837): LOW QUALITY PROTEIN: laminin subunit gamma-3 [K06247]
  CHAD (104158695): chondroadherin [K06248]
  THBS1 (104155632): thrombospondin-1 [K16857]
  THBS4 (104162735): thrombospondin-4 [K04659]
  104166396: thrombospondin-3-like [K04659]
  104154640: thrombospondin-2 [K04659]
  COMP (104163478): cartilage oligomeric matrix protein [K04659]
  FN1 (104163583): fibronectin [K05717]
  SPP1 (104157407): osteopontin [K06250]
  VTN (104161606): vitronectin [K06251]
  TNN (104169194): tenascin-N isoform X1 [K06252]
  TNC (104163124): tenascin [K06252]
  TNR (104159821): LOW QUALITY PROTEIN: tenascin-R [K06252]
  IBSP (104165644): bone sialoprotein 2 [K06253]
  ITGA1 (104169630): integrin alpha-1 [K06480]
  ITGA2 (104168570): integrin alpha-2 [K06481]
  ITGA4 (104160776): integrin alpha-4 [K06483]
  ITGA6 (104159647): integrin alpha-6 [K06485]
  104158761: integrin alpha-8-like [K06584]
  ITGA11 (104164174): integrin alpha-11 [K06587]
  104160863: integrin alpha-V-like [K06487]
  ITGB1 (104159458): integrin beta-1 [K05719]
  ITGB3 (104159569): LOW QUALITY PROTEIN: integrin beta-3 [K06493]
  ITGB4 (104160415): integrin beta-4 [K06525]
  ITGB5 (104163409): integrin beta-5 [K06588]
  ITGB6 (104164452): integrin beta-6 isoform X1 [K06589]
  104161579: integrin beta-8-like [K06591]
  EMP2 (104169383): epithelial membrane protein 2 [K26256]
  PDGFA (104163324): platelet-derived growth factor subunit A [K04359]
  PDGFB (104160937): platelet-derived growth factor subunit B [K17386]
  PDGFD (104158441): platelet-derived growth factor D [K05450]
  PDGFC (104166473): platelet-derived growth factor C [K05450]
  104161084: pro-epidermal growth factor-like [K04357]
  IGF1 (104167799): insulin-like growth factor I [K05459]
  VEGFA (104159201): vascular endothelial growth factor A [K05448]
  PGF (104169009): placenta growth factor [K16859]
  VEGFD (104166258): vascular endothelial growth factor D [K05449]
  VEGFC (104163074): vascular endothelial growth factor C [K05449]
  HGF (104155142): hepatocyte growth factor [K05460]
  PDGFRA (104158694): platelet-derived growth factor receptor alpha [K04363; EC 2.7.10.1]
  PDGFRB (104163914): platelet-derived growth factor receptor beta [K05089; EC 2.7.10.1]
  IGF1R (104161223): insulin-like growth factor 1 receptor [K05087; EC 2.7.10.1]
  KDR (104162698): vascular endothelial growth factor receptor 2 [K05098; EC 2.7.10.1]
  EGFR (104165764): epidermal growth factor receptor [K04361; EC 2.7.10.1]
  FLT1 (104160809): vascular endothelial growth factor receptor 1 [K05096; EC 2.7.10.1]
  104158109: vascular endothelial growth factor receptor kdr-like [K05096; EC 2.7.10.1]
  FLT4 (104164187): vascular endothelial growth factor receptor 3 [K05097; EC 2.7.10.1]
  MET (104159448): hepatocyte growth factor receptor [K05099; EC 2.7.10.1]
  EMP1 (104166018): epithelial membrane protein 1 [K26255]
  104167078: proto-oncogene tyrosine-protein kinase Src-like [K05704; EC 2.7.10.2]
  ARHGAP35 (104165580): rho GTPase-activating protein 35 [K05732]
  ARHGAP5 (104164907): rho GTPase-activating protein 5 [K13709]
  RHOA (104157861): transforming protein RhoA [K04513]
  ROCK1 (104155215): rho-associated protein kinase 1 [K04514; EC 2.7.11.39]
  ROCK2 (104164488): LOW QUALITY PROTEIN: rho-associated protein kinase 2 [K17388; EC 2.7.11.39]
  104165863: myosin regulatory light chain 2A, cardiac muscle isoform [K10351]
  MYL7 (104154866): myosin regulatory light chain 2, atrial isoform [K12754]
  104161333: LOW QUALITY PROTEIN: myosin regulatory light polypeptide 9-like [K12755]
  104162393: myosin regulatory light chain 2B, cardiac muscle isoform [K12756]
  104156804: myosin regulatory light chain 2, smooth muscle minor isoform-like isoform X1 [K12757]
  104169371: myosin regulatory light chain 2, smooth muscle minor isoform isoform X1 [K12757]
  104158660: LOW QUALITY PROTEIN: serine/threonine-protein phosphatase PP1-gamma catalytic subunit-like [K06269; EC 3.1.3.16]
  PPP1CB (104164474): serine/threonine-protein phosphatase PP1-beta catalytic subunit [K06269; EC 3.1.3.16]
  PPP1R12A (104164446): protein phosphatase 1 regulatory subunit 12A [K06270]
  104168769: protein phosphatase 1 regulatory subunit 12B-like [K12329]
  MYLK (104162514): myosin light chain kinase, smooth muscle isoform X1 [K00907; EC 2.7.11.18]
  104166608: myosin light chain kinase 3-like [K00907; EC 2.7.11.18]
  104159486: myosin light chain kinase 2, skeletal/cardiac muscle-like [K00907; EC 2.7.11.18]
  MYLK4 (104156986): myosin light chain kinase family member 4 [K00907; EC 2.7.11.18]
  PIP5K1B (104164520): phosphatidylinositol 4-phosphate 5-kinase type-1 beta [K00889; EC 2.7.1.68]
  PIP5K1A (104162645): phosphatidylinositol 4-phosphate 5-kinase type-1 alpha [K00889; EC 2.7.1.68]
  PIP5K1C (104167074): phosphatidylinositol 4-phosphate 5-kinase type-1 gamma [K00889; EC 2.7.1.68]
  104165364: actin, cytoplasmic type 5 isoform X1 [K05692]
  104156725: actin, cytoplasmic 1 isoform X1 [K05692]
  CAPN2 (104159172): calpain-2 catalytic subunit [K03853; EC 3.4.22.53]
  104166257: alpha-actinin-1 isoform X1 [K05699]
  FLNB (104168305): filamin-B [K27392]
  PXN (104167807): paxillin [K05760]
  ILK (104157490): integrin-linked protein kinase [K06272; EC 2.7.11.1]
  ZYX (104162920): zyxin [K06273]
  VCL (104160782): vinculin [K05700]
  PARVB (104165344): beta-parvin isoform X1 [K06275]
  104156111: alpha-parvin [K06275]
  PARVG (104163220): gamma-parvin [K06275]
  PDPK1 (104161988): 3-phosphoinositide-dependent protein kinase 1 [K06276; EC 2.7.11.1]
  104168903: RAC-gamma serine/threonine-protein kinase [K04456; EC 2.7.11.1]
  AKT2 (104165413): RAC-beta serine/threonine-protein kinase [K04456; EC 2.7.11.1]
  AKT1 (104163168): RAC-alpha serine/threonine-protein kinase [K04456; EC 2.7.11.1]
  GSK3B (104168294): glycogen synthase kinase-3 beta [K03083; EC 2.7.11.26]
  CTNNB1 (104166389): catenin beta-1 [K02105]
  104168796: protein kinase C alpha type [K02677; EC 2.7.11.13]
  PIK3CD (104155370): LOW QUALITY PROTEIN: phosphatidylinositol 4,5-bisphosphate 3-kinase catalytic subunit delta isoform [K00922; EC 2.7.1.153]
  PIK3CA (104169388): phosphatidylinositol 4,5-bisphosphate 3-kinase catalytic subunit alpha isoform [K00922; EC 2.7.1.153]
  PIK3CB (104160022): phosphatidylinositol 4,5-bisphosphate 3-kinase catalytic subunit beta isoform [K00922; EC 2.7.1.153]
  PIK3R1 (104169467): phosphatidylinositol 3-kinase regulatory subunit alpha isoform X1 [K02649]
  PIK3R3 (104158448): phosphatidylinositol 3-kinase regulatory subunit gamma [K02649]
  PIK3R2 (104160278): LOW QUALITY PROTEIN: phosphatidylinositol 3-kinase regulatory subunit beta [K02649]
  104161219: phosphatidylinositol 3,4,5-trisphosphate 3-phosphatase and dual-specificity protein phosphatase PTEN [K01110; EC 3.1.3.16, 3.1.3.48, 3.1.3.67]
  104163907: LOW QUALITY PROTEIN: guanine nucleotide exchange factor VAV2-like [K05730]
  RAC1 (104156445): ras-related C3 botulinum toxin substrate 1 [K04392]
  RAC2 (104165505): ras-related C3 botulinum toxin substrate 2 [K07860]
  104156842: ras-related C3 botulinum toxin substrate 3 [K07861]
  104168974: serine/threonine-protein kinase PAK 1 [K04409; EC 2.7.11.1]
  PAK2 (104164102): serine/threonine-protein kinase PAK 2 isoform X1 [K04410; EC 2.7.11.1]
  PAK3 (104155890): serine/threonine-protein kinase PAK 3 [K05733; EC 2.7.11.1]
  PAK5 (104162134): serine/threonine-protein kinase PAK 7 [K05736; EC 2.7.11.1]
  PAK6 (104169666): serine/threonine-protein kinase PAK 6 isoform X1 [K05735; EC 2.7.11.1]
  CDC42 (104169020): cell division control protein 42 homolog isoform X1 [K04393]
  CRK (104158876): adapter molecule crk [K04438]
  CRKL (104163755): crk-like protein [K04438]
  104165536: dedicator of cytokinesis protein 1-like [K13708]
  104166620: rap guanine nucleotide exchange factor 1-like [K06277]
  104155290: rap guanine nucleotide exchange factor 1-like [K06277]
  RAP1A (104159090): LOW QUALITY PROTEIN: ras-related protein Rap-1A [K04353]
  RAP1B (104166782): ras-related protein Rap-1b [K07836]
  MAPK8 (104168638): mitogen-activated protein kinase 8 isoform X1 [K04440; EC 2.7.11.24]
  104165937: mitogen-activated protein kinase 10 isoform X1 [K04440; EC 2.7.11.24]
  MAPK9 (104164462): mitogen-activated protein kinase 9 isoform X1 [K04440; EC 2.7.11.24]
  JUN (104166894): transcription factor AP-1 [K04448]
  BRAF (104168469): serine/threonine-protein kinase B-raf isoform X1 [K04365; EC 2.7.11.1]
  CAV1 (104168146): caveolin-1 [K06278]
  CAV3 (104163901): caveolin-3 [K12959]
  FYN (104155433): tyrosine-protein kinase Fyn [K05703; EC 2.7.10.2]
  SHC1 (104169019): LOW QUALITY PROTEIN: SHC-transforming protein 1 [K06279]
  SHC3 (104158850): SHC-transforming protein 3 [K17448]
  SHC4 (104161587): LOW QUALITY PROTEIN: SHC-transforming protein 4 [K17449]
  GRB2 (104163675): growth factor receptor-bound protein 2 [K04364]
  SOS2 (104169016): son of sevenless homolog 2 [K03099]
  SOS1 (104161965): son of sevenless homolog 1 [K03099]
  HRAS (104158389): GTPase HRas [K02833]
  RAF1 (104158886): RAF proto-oncogene serine/threonine-protein kinase isoform X1 [K04366; EC 2.7.11.1]
  104158875: dual specificity mitogen-activated protein kinase kinase 1 [K04368; EC 2.7.12.2]
  MAPK1 (104162895): mitogen-activated protein kinase 1 [K04371; EC 2.7.11.24]
  CCND1 (104156601): G1/S-specific cyclin-D1 [K04503]
  CCND3 (104161835): G1/S-specific cyclin-D3 [K10152]
  BIRC2 (104168972): baculoviral IAP repeat-containing protein 2 [K16060]
  XIAP (104169107): E3 ubiquitin-protein ligase XIAP [K04725; EC 2.3.2.27]
